A KEGG organism pathway
Organism: Xanthomonas hyacinthi (Prokaryotes > Bacteria > other Gammaproteobacteria > Xanthomonas)
Genes are placed on KEGG's reference pathway by orthology. The organism may not use every step.
Only part of this genome's gene assignments is listed here.

[Reaction sequence 1 (genes listed for only part of it)]
Step 1: L-Aspartate => 4-Phospho-L-aspartate. ATP + L-Aspartate <=> ADP + 4-Phospho-L-aspartate (R00480, EC 2.7.2.4). Catalysed by bifunctional aspartokinase / homoserine dehydrogenase 1: thrA (FZ025_00340); bifunctional diaminopimelate decarboxylase / aspartate kinase: FZ025_02790.
Step 2: 4-Phospho-L-aspartate => L-Aspartate 4-semialdehyde. Reaction R02291.
Step 3: L-Aspartate 4-semialdehyde => (2S,4S)-4-Hydroxy-2,3,4,5-tetrahydrodipicolinate. Reaction R10147.
Step 4: (2S,4S)-4-Hydroxy-2,3,4,5-tetrahydrodipicolinate => 2,3,4,5-Tetrahydrodipicolinate. Reaction R04198 or R04199.
Step 5: 2,3,4,5-Tetrahydrodipicolinate => N-Succinyl-2-L-amino-6-oxoheptanedioate. Succinyl-CoA + 2,3,4,5-Tetrahydrodipicolinate + H2O <=> CoA + N-Succinyl-2-L-amino-6-oxoheptanedioate (R04365, EC 2.3.1.117). Catalysed by 2,3,4,5-tetrahydropyridine-2,6-dicarboxylate N-succinyltransferase: dapD (FZ025_15885).
Step 6: N-Succinyl-2-L-amino-6-oxoheptanedioate <=> N-Succinyl-LL-2,6-diaminoheptanedioate. N-Succinyl-LL-2,6-diaminoheptanedioate + 2-Oxoglutarate <=> N-Succinyl-2-L-amino-6-oxoheptanedioate + L-Glutamate (R04475, EC 2.6.1.17). Catalysed by acetylornithine/N-succinyldiaminopimelate aminotransferase: FZ025_13050.
Step 7: N-Succinyl-LL-2,6-diaminoheptanedioate => LL-2,6-Diaminoheptanedioate. N-Succinyl-LL-2,6-diaminoheptanedioate + H2O <=> Succinate + LL-2,6-Diaminoheptanedioate (R02734, EC 3.5.1.18). Catalysed by succinyl-diaminopimelate desuccinylase: dapE (FZ025_15895).
Step 8: LL-2,6-Diaminoheptanedioate <=> meso-2,6-Diaminoheptanedioate (R02735, EC 5.1.1.7). Catalysed by diaminopimelate epimerase: FZ025_11975.
Step 9: meso-2,6-Diaminoheptanedioate => L-Lysine. meso-2,6-Diaminoheptanedioate <=> L-Lysine + CO2 (R00451, EC 4.1.1.20). Catalysed by bifunctional diaminopimelate decarboxylase / aspartate kinase: FZ025_02790.

[Further reactions]
  UDP-N-acetylmuramoyl-L-alanyl-gamma-D-glutamyl-meso-2,6-diaminopimelate => UDP-N-acetylmuramoyl-L-alanyl-D-glutamyl-6-carboxy-L-lysyl-D-alanyl-D-alanine. ATP + UDP-N-acetylmuramoyl-L-alanyl-gamma-D-glutamyl-meso-2,6-diaminopimelate + D-Alanyl-D-alanine <=> ADP + Orthophosphate + UDP-N-acetylmuramoyl-L-alanyl-D-glutamyl-6-carboxy-L-lysyl-D-alanyl-D-alanine (R04617, EC 6.3.2.10). Catalysed by UDP-N-acetylmuramoyl-tripeptide--D-alanyl-D-alanine ligase: murF (FZ025_13475).
  L-Homoserine <=> L-Aspartate 4-semialdehyde. L-Homoserine + NAD+ <=> L-Aspartate 4-semialdehyde + NADH + H+ (R01773, EC 1.1.1.3). Catalysed by bifunctional aspartokinase / homoserine dehydrogenase 1: thrA.
  L-Homoserine <=> L-Aspartate 4-semialdehyde. L-Homoserine + NADP+ <=> L-Aspartate 4-semialdehyde + NADPH + H+ (R01775, EC 1.1.1.3). Catalysed by bifunctional aspartokinase / homoserine dehydrogenase 1: thrA.

This pathway is Lysine biosynthesis - Xanthomonas hyacinthi.
KEGG pathway xhy00300
Class: Metabolism > Amino acid metabolism

[Modules complete in this genome]
  Lysine biosynthesis, succinyl-DAP pathway, aspartate => lysine (M00016)
